# Purine metabolism - Pseudomonas trivialis
KEGG pathway ptv00230
Organism: Pseudomonas trivialis (Prokaryotes > Bacteria > other Gammaproteobacteria > Pseudomonas)
The steps and any description are KEGG's general ones. This genome's genes are matched to them by orthology.
Class: Metabolism > Nucleotide metabolism

## De novo purine biosynthesis, PRPP + glutamine => IMP (module M00048, complete in this genome)
(1) 5-Phospho-alpha-D-ribose 1-diphosphate + L-Glutamine => 5-Phosphoribosylamine. 5-Phosphoribosylamine + Diphosphate + L-Glutamate <=> L-Glutamine + 5-Phospho-alpha-D-ribose 1-diphosphate + H2O (R01072, EC 2.4.2.14). Catalysed by amidophosphoribosyltransferase: AA957_23735.
(2) 5-Phosphoribosylamine => 5'-Phosphoribosylglycinamide. ATP + 5-Phosphoribosylamine + Glycine <=> ADP + Orthophosphate + 5'-Phosphoribosylglycinamide (R04144, EC 6.3.4.13). Catalysed by phosphoribosylamine---glycine ligase: AA957_11015.
(3) 5'-Phosphoribosylglycinamide => 5'-Phosphoribosyl-N-formylglycinamide. 10-Formyltetrahydrofolate + 5'-Phosphoribosylglycinamide <=> Tetrahydrofolate + 5'-Phosphoribosyl-N-formylglycinamide (R04325, EC 2.1.2.2). Catalysed by phosphoribosylglycinamide formyltransferase 1: AA957_22330. Alternatively: Formate + ATP + 5'-Phosphoribosylglycinamide <=> ADP + Orthophosphate + 5'-Phosphoribosyl-N-formylglycinamide (R06974, EC 6.3.1.21). Catalysed by phosphoribosylglycinamide formyltransferase 2: purT (AA957_19780).
(4) 5'-Phosphoribosyl-N-formylglycinamide => 2-(Formamido)-N1-(5'-phosphoribosyl)acetamidine. ATP + 5'-Phosphoribosyl-N-formylglycinamide + L-Glutamine + H2O <=> ADP + Orthophosphate + 2-(Formamido)-N1-(5'-phosphoribosyl)acetamidine + L-Glutamate (R04463, EC 6.3.5.3). Catalysed by phosphoribosylformylglycinamidine synthase: AA957_19710.
(5) 2-(Formamido)-N1-(5'-phosphoribosyl)acetamidine => Aminoimidazole ribotide. ATP + 2-(Formamido)-N1-(5'-phosphoribosyl)acetamidine <=> ADP + Orthophosphate + Aminoimidazole ribotide (R04208, EC 6.3.3.1). Catalysed by phosphoribosylformylglycinamidine cyclo-ligase: AA957_22335.
(6) Aminoimidazole ribotide => 5-Carboxyamino-1-(5-phospho-D-ribosyl)imidazole. ATP + Aminoimidazole ribotide + HCO3- <=> ADP + Orthophosphate + 5-Carboxyamino-1-(5-phospho-D-ribosyl)imidazole (R07404, EC 6.3.4.18). Catalysed by 5-(carboxyamino)imidazole ribonucleotide synthase: AA957_14865.
(7) 5-Carboxyamino-1-(5-phospho-D-ribosyl)imidazole <=> 1-(5-Phospho-D-ribosyl)-5-amino-4-imidazolecarboxylate (R07405, EC 5.4.99.18). Catalysed by 5-(carboxyamino)imidazole ribonucleotide mutase: AA957_14860.
(8) 1-(5-Phospho-D-ribosyl)-5-amino-4-imidazolecarboxylate <=> 1-(5'-Phosphoribosyl)-5-amino-4-(N-succinocarboxamide)-imidazole. ATP + 1-(5-Phospho-D-ribosyl)-5-amino-4-imidazolecarboxylate + L-Aspartate <=> ADP + Orthophosphate + 1-(5'-Phosphoribosyl)-5-amino-4-(N-succinocarboxamide)-imidazole (R04591, EC 6.3.2.6). Catalysed by phosphoribosylaminoimidazole-succinocarboxamide synthase: AA957_06750.
(9) 1-(5'-Phosphoribosyl)-5-amino-4-(N-succinocarboxamide)-imidazole <=> 1-(5'-Phosphoribosyl)-5-amino-4-imidazolecarboxamide. 1-(5'-Phosphoribosyl)-5-amino-4-(N-succinocarboxamide)-imidazole <=> Fumarate + 1-(5'-Phosphoribosyl)-5-amino-4-imidazolecarboxamide (R04559, EC 4.3.2.2). Catalysed by adenylosuccinate lyase: AA957_25775.
(10) 1-(5'-Phosphoribosyl)-5-amino-4-imidazolecarboxamide => 1-(5'-Phosphoribosyl)-5-formamido-4-imidazolecarboxamide. 10-Formyltetrahydrofolate + 1-(5'-Phosphoribosyl)-5-amino-4-imidazolecarboxamide <=> Tetrahydrofolate + 1-(5'-Phosphoribosyl)-5-formamido-4-imidazolecarboxamide (R04560, EC 2.1.2.3). Catalysed by phosphoribosylaminoimidazolecarboxamide formyltransferase / IMP cyclohydrolase: purH (AA957_11010).
(11) 1-(5'-Phosphoribosyl)-5-formamido-4-imidazolecarboxamide <=> IMP. IMP + H2O <=> 1-(5'-Phosphoribosyl)-5-formamido-4-imidazolecarboxamide (R01127, EC 3.5.4.10). Catalysed by phosphoribosylaminoimidazolecarboxamide formyltransferase / IMP cyclohydrolase: purH.

## Adenine ribonucleotide degradation, AMP => Urate (module M00958, complete in this genome)
(1) AMP => IMP. Reaction R00181. No gene is listed for this step.
(2) IMP => Inosine. IMP + H2O <=> Inosine + Orthophosphate (R01126, EC 3.1.3.5, 3.1.3.-). Catalysed by 5'-nucleotidase: AA957_05580; 5'/3'-nucleotidase: AA957_07615; GMP/IMP 5'-nucleotidase: AA957_13045.
(3) From the substrate of step 1: AMP => Adenosine. AMP + H2O <=> Adenosine + Orthophosphate (R00183, EC 3.1.3.5). Catalysed by 5'-nucleotidase: AA957_05580; 5'/3'-nucleotidase: AA957_07615.
(4) Adenosine => Inosine. Adenosine + H2O <=> Inosine + Ammonia (R01560, EC 3.5.4.4). Catalysed by purine-nucleoside/S-methyl-5'-thioadenosine phosphorylase / adenosine deaminase: AA957_10110, AA957_10505.
(5) Inosine <=> Hypoxanthine. Inosine + Orthophosphate <=> Hypoxanthine + alpha-D-Ribose 1-phosphate (R01863, EC 2.4.2.1). Catalysed by purine-nucleoside/S-methyl-5'-thioadenosine phosphorylase / adenosine deaminase: AA957_10110, AA957_10505; purine/pyrimidine-nucleoside phosphorylase: AA957_22825.
(6) Hypoxanthine => Xanthine. Hypoxanthine + NAD+ + H2O <=> Xanthine + NADH + H+ (R01768, EC 1.17.1.4). Catalysed by xanthine dehydrogenase YagR molybdenum-binding subunit: AA957_18375; xanthine dehydrogenase YagS FAD-binding subunit: AA957_18370; xanthine dehydrogenase small subunit: AA957_21865; xanthine dehydrogenase large subunit: AA957_21860; xanthine dehydrogenase YagT iron-sulfur-binding subunit: AA957_18365.
(7) Xanthine => Urate. Xanthine + NAD+ + H2O <=> Urate + NADH + H+ (R02103, EC 1.17.1.4). Catalysed by xanthine dehydrogenase YagR molybdenum-binding subunit: AA957_18375; xanthine dehydrogenase YagS FAD-binding subunit: AA957_18370; xanthine dehydrogenase small subunit: AA957_21865; xanthine dehydrogenase large subunit: AA957_21860; xanthine dehydrogenase YagT iron-sulfur-binding subunit: AA957_18365.

## Guanine ribonucleotide biosynthesis, IMP => GDP,GTP (module M00050, complete in this genome)
(1) IMP => Xanthosine 5'-phosphate. IMP + NAD+ + H2O <=> Xanthosine 5'-phosphate + NADH + H+ (R01130, EC 1.1.1.205). Catalysed by IMP dehydrogenase: AA957_19665.
(2) Xanthosine 5'-phosphate => GMP. ATP + Xanthosine 5'-phosphate + Ammonia <=> AMP + Diphosphate + GMP (R01230, EC 6.3.5.2). Catalysed by GMP synthase (glutamine-hydrolysing): guaA (AA957_19670). Alternatively: ATP + Xanthosine 5'-phosphate + L-Glutamine + H2O <=> AMP + Diphosphate + GMP + L-Glutamate (R01231, EC 6.3.5.2). Catalysed by GMP synthase (glutamine-hydrolysing): guaA.
(3) GMP <=> GDP. ATP + GMP <=> ADP + GDP (R00332, EC 2.7.4.8). Catalysed by guanylate kinase: AA957_15165.
(4) GDP <=> GTP. ATP + GDP <=> ADP + GTP (R00330, EC 2.7.4.6). Catalysed by nucleoside-diphosphate kinase: AA957_19580.

## Adenine ribonucleotide biosynthesis, IMP => ADP,ATP (module M00049, complete in this genome)
(1) IMP => N6-(1,2-Dicarboxyethyl)-AMP. GTP + IMP + L-Aspartate <=> GDP + Orthophosphate + N6-(1,2-Dicarboxyethyl)-AMP (R01135, EC 6.3.4.4). Catalysed by adenylosuccinate synthase: AA957_11450.
(2) N6-(1,2-Dicarboxyethyl)-AMP => AMP. N6-(1,2-Dicarboxyethyl)-AMP <=> Fumarate + AMP (R01083, EC 4.3.2.2). Catalysed by adenylosuccinate lyase: AA957_25775.
(3) AMP <=> ADP. ATP + AMP <=> 2 ADP (R00127, EC 2.7.4.3). Catalysed by adenylate kinase: AA957_07905.
(4) ADP <=> ATP. ATP + NDP <=> ADP + Nucleoside triphosphate (R00331, EC 2.7.4.6). Catalysed by nucleoside-diphosphate kinase: AA957_19580.

## Deoxyribonucleotide biosynthesis, ADP/GDP/CDP/UDP => dATP/dGTP/dCTP/dUTP (module M00053, complete in this genome)
(1) ADP => dADP. dADP + Thioredoxin disulfide + H2O <=> Thioredoxin + ADP (R02017, EC 1.17.4.1). Catalysed by ribonucleoside-diphosphate reductase alpha chain: AA957_21230; ribonucleoside-diphosphate reductase beta chain: AA957_01340, AA957_20995.
(2) dADP <=> dATP. ATP + dADP <=> ADP + dATP (R01137, EC 2.7.4.6). Catalysed by nucleoside-diphosphate kinase: AA957_19580.
(3) New starting compound: GDP => dGDP. dGDP + Thioredoxin disulfide + H2O <=> GDP + Thioredoxin (R02019, EC 1.17.4.1). Catalysed by ribonucleoside-diphosphate reductase alpha chain: AA957_21230; ribonucleoside-diphosphate reductase beta chain: AA957_01340, AA957_20995.
(4) dGDP <=> dGTP. ATP + dGDP <=> ADP + dGTP (R01857, EC 2.7.4.6). Catalysed by nucleoside-diphosphate kinase: AA957_19580.
(5) New starting compound: CDP => dCDP. dCDP + Thioredoxin disulfide + H2O <=> Thioredoxin + CDP (R02024, EC 1.17.4.1). Catalysed by ribonucleoside-diphosphate reductase alpha chain: AA957_21230; ribonucleoside-diphosphate reductase beta chain: AA957_01340, AA957_20995.
(6) dCDP => dCTP. ATP + dCDP <=> ADP + dCTP (R02326, EC 2.7.4.6). Catalysed by nucleoside-diphosphate kinase: AA957_19580.
(7) New starting compound: UDP => dUDP. dUDP + Thioredoxin disulfide + H2O <=> Thioredoxin + UDP (R02018, EC 1.17.4.1). Catalysed by ribonucleoside-diphosphate reductase alpha chain: AA957_21230; ribonucleoside-diphosphate reductase beta chain: AA957_01340, AA957_20995.
(8) dUDP => dUTP. ATP + dUDP <=> ADP + dUTP (R02331, EC 2.7.4.6). Catalysed by nucleoside-diphosphate kinase: AA957_19580.

## Guanine ribonucleotide degradation, GMP => Urate (module M00959, complete in this genome)
(1) GMP => Guanosine. GMP + H2O <=> Guanosine + Orthophosphate (R01227, EC 3.1.3.5, 3.1.3.-). Catalysed by 5'-nucleotidase: AA957_05580; 5'/3'-nucleotidase: AA957_07615; GMP/IMP 5'-nucleotidase: AA957_13045.
(2) Guanosine <=> Guanine. Guanosine + Orthophosphate <=> Guanine + alpha-D-Ribose 1-phosphate (R02147, EC 2.4.2.1). Catalysed by purine-nucleoside/S-methyl-5'-thioadenosine phosphorylase / adenosine deaminase: AA957_10110, AA957_10505; purine/pyrimidine-nucleoside phosphorylase: AA957_22825.
(3) Guanine => Xanthine. Guanine + H2O <=> Xanthine + Ammonia (R01676, EC 3.5.4.3). Catalysed by guanine deaminase: AA957_21850.
(4) Xanthine => Urate. Reaction R02103 (AA957_18375, AA957_18370, AA957_21865, AA957_21860, AA957_18365), as in step 7 of module M00958.

## Purine degradation, xanthine => urea (module M00546, partly present)
(1) Xanthine => Urate. Reaction R02103 (AA957_18375, AA957_18370, AA957_21865, AA957_21860, AA957_18365), as in step 7 of module M00958.
(2) Urate => 5-Hydroxyisourate. Reaction R02106 or R09514. No gene is listed for this step.
(3) 5-Hydroxyisourate => 5-Hydroxy-2-oxo-4-ureido-2,5-dihydro-1H-imidazole-5-carboxylate. 5-Hydroxyisourate + H2O <=> 5-Hydroxy-2-oxo-4-ureido-2,5-dihydro-1H-imidazole-5-carboxylate (R06601, EC 3.5.2.17). Catalysed by 5-hydroxyisourate hydrolase: AA957_13405, AA957_23025.
(4) 5-Hydroxy-2-oxo-4-ureido-2,5-dihydro-1H-imidazole-5-carboxylate => (S)-Allantoin. 5-Hydroxy-2-oxo-4-ureido-2,5-dihydro-1H-imidazole-5-carboxylate <=> (S)-Allantoin + CO2 (R06604, EC 4.1.1.97). Catalysed by 2-oxo-4-hydroxy-4-carboxy-5-ureidoimidazoline decarboxylase: AA957_23015.
(5) (S)-Allantoin <=> Allantoate. (S)-Allantoin + H2O <=> Allantoate (R02425, EC 3.5.2.5). Catalysed by allantoinase: AA957_23020.
(6) Allantoate <=> Urea. Allantoate + H2O <=> (S)-Ureidoglycolate + Urea (R02422, EC 3.5.3.4). Catalysed by allantoicase: AA957_23010.

## Further reactions
- D-Ribose 5-phosphate => 5-Phospho-alpha-D-ribose 1-diphosphate. ATP + D-Ribose 5-phosphate <=> AMP + 5-Phospho-alpha-D-ribose 1-diphosphate (R01049, EC 2.7.6.1). Catalysed by ribose-phosphate pyrophosphokinase: AA957_10365.
- 1-(5'-Phosphoribosyl)-5-amino-4-imidazolecarboxamide <=> 5-Amino-4-imidazolecarboxyamide. 1-(5'-Phosphoribosyl)-5-amino-4-imidazolecarboxamide + Diphosphate <=> 5-Amino-4-imidazolecarboxyamide + 5-Phospho-alpha-D-ribose 1-diphosphate (R04378, EC 2.4.2.7). Catalysed by adenine phosphoribosyltransferase: AA957_21980.
- AMP => Adenine. AMP + H2O <=> Adenine + D-Ribose 5-phosphate (R00182, EC 3.2.2.4). Catalysed by AMP nucleosidase: AA957_18135; pyrimidine/purine-5'-nucleotide nucleosidase: AA957_06085.
- Adenine => Hypoxanthine. Adenine + H2O <=> Hypoxanthine + Ammonia (R01244, EC 3.5.4.2). Catalysed by adenine deaminase: AA957_10745.
- Hypoxanthine => IMP. IMP + Diphosphate <=> Hypoxanthine + 5-Phospho-alpha-D-ribose 1-diphosphate (R01132, EC 2.4.2.8). Catalysed by hypoxanthine phosphoribosyltransferase: AA957_09480.
- dAMP <=> dADP. ATP + dAMP <=> ADP + dADP (R01547, EC 2.7.4.3). Catalysed by adenylate kinase: AA957_07905.
- dAMP <=> Deoxyadenosine. dAMP + H2O <=> Deoxyadenosine + Orthophosphate (R02088, EC 3.1.3.5, 3.1.3.89). Catalysed by 5'-nucleotidase: AA957_05580; 5'/3'-nucleotidase: AA957_07615; 5'-nucleotidase: AA957_28340.
- AMP <=> Adenine. AMP + Diphosphate <=> Adenine + 5-Phospho-alpha-D-ribose 1-diphosphate (R00190, EC 2.4.2.7). Catalysed by adenine phosphoribosyltransferase: AA957_21980.
- Adenosine <=> Adenine. Adenosine + Orthophosphate <=> Adenine + alpha-D-Ribose 1-phosphate (R01561, EC 2.4.2.1). Catalysed by purine-nucleoside/S-methyl-5'-thioadenosine phosphorylase / adenosine deaminase: AA957_10110, AA957_10505; purine/pyrimidine-nucleoside phosphorylase: AA957_22825.
- Xanthine => Xanthosine 5'-phosphate. Xanthosine 5'-phosphate + Diphosphate <=> Xanthine + 5-Phospho-alpha-D-ribose 1-diphosphate (R02142, EC 2.4.2.22, 2.4.2.8). Catalysed by hypoxanthine phosphoribosyltransferase: AA957_09480; xanthine phosphoribosyltransferase: AA957_15310.
- Xanthosine 5'-phosphate => Xanthosine. Xanthosine 5'-phosphate + H2O <=> Xanthosine + Orthophosphate (R02719, EC 3.1.3.5). Catalysed by 5'-nucleotidase: AA957_05580; 5'/3'-nucleotidase: AA957_07615.
- Xanthosine <=> Xanthine. Xanthosine + Orthophosphate <=> Xanthine + alpha-D-Ribose 1-phosphate (R02297, EC 2.4.2.1). Catalysed by purine/pyrimidine-nucleoside phosphorylase: AA957_22825.
- (S)-Allantoin <=> (R)(-)-Allantoin (R03925, EC 5.1.99.3). Catalysed by allantoin racemase: AA957_21615.
- (S)-Ureidoglycolate <=> Urea + Glyoxylate. (S)-Ureidoglycolate <=> Glyoxylate + Urea (R00776, EC 4.3.2.3). Catalysed by ureidoglycolate lyase: AA957_23005.
- Urea => HCO3- + Ammonia. Urea + 2 H2O <=> HCO3- + 2 Ammonia (R13420, EC 3.5.1.5). Catalysed by urease subunit alpha: ureC (AA957_11160); urease subunit beta: ureB (AA957_11155); urease subunit gamma: ureA (AA957_11140).
- Carbamoyl phosphate => HCO3- + Ammonia. ATP + Ammonia + HCO3- <=> ADP + Carbamoyl phosphate + H2O (R00150, EC 2.7.2.2). Catalysed by carbamate kinase: AA957_20390.
- P1,P4-Bis(5'-adenosyl)tetraphosphate => ADP. P1,P4-Bis(5'-adenosyl)tetraphosphate + H2O <=> 2 ADP (R00125, EC 3.6.1.41). Catalysed by bis(5'-nucleosyl)-tetraphosphatase (symmetrical): AA957_17120.
- ATP => AMP. ATP + H2O <=> AMP + Diphosphate (R00087, EC 3.6.1.9). Catalysed by nucleoside triphosphate diphosphatase: AA957_22310.
- ATP => 3',5'-Cyclic AMP. ATP <=> 3',5'-Cyclic AMP + Diphosphate (R00089, EC 4.6.1.1). Catalysed by adenylate cyclase, class 1: AA957_15415.
- 3',5'-Cyclic AMP => AMP. 3',5'-Cyclic AMP + H2O <=> AMP (R00191, EC 3.1.4.53). Catalysed by 3',5'-cyclic-AMP phosphodiesterase: AA957_11585, AA957_26370.
- ATP => dATP. ATP + Formate <=> dATP + CO2 + H2O (R11634, EC 1.1.98.6). Catalysed by ribonucleoside-triphosphate reductase (formate): AA957_27025.
- Guanine => GMP. GMP + Diphosphate <=> Guanine + 5-Phospho-alpha-D-ribose 1-diphosphate (R01229, EC 2.4.2.22, 2.4.2.8). Catalysed by hypoxanthine phosphoribosyltransferase: AA957_09480; xanthine phosphoribosyltransferase: AA957_15310.
- dGTP => dGMP. dGTP + H2O <=> dGMP + Diphosphate (R01855, EC 3.6.1.-). Catalysed by XTP/dITP diphosphohydrolase: AA957_16215.
- dGMP <=> Deoxyguanosine. dGMP + H2O <=> Deoxyguanosine + Orthophosphate (R01968, EC 3.1.3.5, 3.1.3.89). Catalysed by 5'-nucleotidase: AA957_05580; 5'/3'-nucleotidase: AA957_07615; 5'-nucleotidase: AA957_28340.
- dGMP <=> dGDP. ATP + dGMP <=> ADP + dGDP (R02090, EC 2.7.4.8). Catalysed by guanylate kinase: AA957_15165.
- N6-Succino-2-amino-2'-deoxyadenylate => dZMP. N6-Succino-2-amino-2'-deoxyadenylate <=> dZMP + Fumarate (R12851, EC 4.3.2.2). Catalysed by adenylosuccinate lyase: AA957_25775.
- dZMP => dZDP. dZMP + ATP <=> dZDP + ADP (R12852, EC 2.7.4.8). Catalysed by guanylate kinase: AA957_15165.
- dZDP => dZTP. dZDP + ATP <=> dZTP + ADP (R12853, EC 2.7.4.6). Catalysed by nucleoside-diphosphate kinase: AA957_19580.
- dGTP => Deoxyguanosine. dGTP + H2O <=> Deoxyguanosine + Triphosphate (R01856, EC 3.1.5.1). Catalysed by dGTPase: AA957_05420.
- GTP => GMP. GTP + H2O <=> GMP + Diphosphate (R00426, EC 3.6.1.9). Catalysed by nucleoside triphosphate diphosphatase: AA957_22310.
- GTP => Guanosine 3'-diphosphate 5'-triphosphate. ATP + GTP <=> AMP + Guanosine 3'-diphosphate 5'-triphosphate (R00429, EC 2.7.6.5). Catalysed by GTP pyrophosphokinase: relA (AA957_22305); GTP diphosphokinase / guanosine-3',5'-bis(diphosphate) 3'-diphosphatase: AA957_15155.
- Guanosine 3'-diphosphate 5'-triphosphate <=> Guanosine 3',5'-bis(diphosphate). Guanosine 3'-diphosphate 5'-triphosphate + H2O <=> Guanosine 3',5'-bis(diphosphate) + Orthophosphate (R03409, EC 3.6.1.11, 3.6.1.40). Catalysed by exopolyphosphatase / guanosine-5'-triphosphate,3'-diphosphate pyrophosphatase: AA957_15560.
- Guanosine 3',5'-bis(diphosphate) <=> GDP. Guanosine 3',5'-bis(diphosphate) + H2O <=> GDP + Diphosphate (R00336, EC 3.1.7.2). Catalysed by GTP diphosphokinase / guanosine-3',5'-bis(diphosphate) 3'-diphosphatase: AA957_15155.
- GTP => 3',5'-Cyclic GMP. GTP <=> 3',5'-Cyclic GMP + Diphosphate (R00434, EC 4.6.1.1). Catalysed by adenylate cyclase, class 1: AA957_15415.
- GTP => dGTP. GTP + Formate <=> dGTP + CO2 + H2O (R11633, EC 1.1.98.6). Catalysed by ribonucleoside-triphosphate reductase (formate): AA957_27025.
- IDP <=> ITP. ATP + IDP <=> ADP + ITP (R00722, EC 2.7.4.6). Catalysed by nucleoside-diphosphate kinase: AA957_19580.
- ITP => IMP. ITP + H2O <=> IMP + Diphosphate (R00720, EC 3.6.1.66). Catalysed by XTP/dITP diphosphohydrolase: AA957_16215; nucleoside triphosphate diphosphatase: AA957_22310.
- ADP-ribose => D-Ribose 5-phosphate. ADP-ribose + H2O <=> AMP + D-Ribose 5-phosphate (R01054, EC 3.6.1.13, 3.6.1.-). Catalysed by ADP-ribose diphosphatase: nudF (AA957_11595); ADP compounds hydrolase: AA957_13040.
- alpha-D-Ribose 1-phosphate <=> D-Ribose 5-phosphate (R01057, EC 5.4.2.2). Catalysed by phosphoglucomutase: AA957_00370; phosphomannomutase / phosphoglucomutase: AA957_15200.
- XTP => Xanthosine 5'-phosphate. XTP + H2O <=> Xanthosine 5'-phosphate + Diphosphate (R02720, EC 3.6.1.66). Catalysed by XTP/dITP diphosphohydrolase: AA957_16215.
- dIDP <=> dITP. ATP + dIDP <=> ADP + dITP (R03530, EC 2.7.4.6). Catalysed by nucleoside-diphosphate kinase: AA957_19580.
- dITP => 2'-Deoxyinosine 5'-phosphate. dITP + H2O <=> 2'-Deoxyinosine 5'-phosphate + Diphosphate (R03531, EC 3.6.1.66). Catalysed by XTP/dITP diphosphohydrolase: AA957_16215.
- 3'-AMP => Adenosine. 3'-AMP + H2O <=> Adenosine + Orthophosphate (R01562, EC 3.1.3.6). Catalysed by 5'/3'-nucleotidase: AA957_07615.
- Guanosine 3'-phosphate => Guanosine. Guanosine 3'-phosphate + H2O <=> Guanosine + Orthophosphate (R02148, EC 3.1.3.6). Catalysed by 5'/3'-nucleotidase: AA957_07615.
- Sulfate => Adenylyl sulfate. ATP + Sulfate <=> Diphosphate + Adenylyl sulfate (R00529, EC 2.7.7.4). Catalysed by bifunctional enzyme CysN/CysC: AA957_10215; sulfate adenylyltransferase subunit 2: AA957_10225.
- Adenylyl sulfate => 3'-Phosphoadenylyl sulfate. ATP + Adenylyl sulfate <=> ADP + 3'-Phosphoadenylyl sulfate (R00509, EC 2.7.1.25). Catalysed by adenylylsulfate kinase: AA957_04375, AA957_11660; bifunctional enzyme CysN/CysC: AA957_10215.

## Compounds on the reference map, across all species
ATP; ADP; CO2; Ammonia; AMP; GDP; Glycine; DNA; GTP; RNA; Glyoxylate; 3'-Phosphoadenylyl sulfate; Adenosine 3',5'-bisphosphate; Sulfate; L-Glutamine; ITP; Urea; IDP; D-Ribose 5-phosphate; 5-Phospho-alpha-D-ribose 1-diphosphate; IMP; dATP; GMP; Adenine; Carbamoyl phosphate; dADP; Oxalate; Adenosine; Adenylyl sulfate; Guanine; Hypoxanthine; dGTP; HCO3-; Inosine; ADP-ribose; Deoxyguanosine; dAMP; dGDP; dGMP; Urate; Xanthine; Guanosine; Allantoate; Deoxyadenosine; 3',5'-Cyclic AMP; (S)-Ureidoglycolate; alpha-D-Ribose 1-phosphate; Xanthosine 5'-phosphate; XTP; Oxalureate; 3',5'-Cyclic GMP; Guanosine 3',5'-bis(diphosphate); P1,P4-Bis(5'-adenosyl)tetraphosphate; P1,P4-Bis(5'-guanosyl) tetraphosphate; dIDP; dITP; 3'-AMP; Oxamate; Xanthosine; (S)-Ureidoglycine; (R)(-)-Allantoin; (S)-Allantoin; 2',3'-Cyclic AMP; N-Formiminoglycine; 5-Phosphoribosylamine; Aminoimidazole ribotide; Adenosine tetraphosphate; Inosine 5'-tetraphosphate; N6-(1,2-Dicarboxyethyl)-AMP; 5'-Phosphoribosylglycinamide; 5-Amino-4-imidazolecarboxyamide; 5'-Phosphoribosyl-N-formylglycinamide; P1,P4-Bis(5'-xanthosyl) tetraphosphate; Guanosine 3'-diphosphate 5'-triphosphate; 2-(Formamido)-N1-(5'-phosphoribosyl)acetamidine; 1-(5'-Phosphoribosyl)-5-amino-4-imidazolecarboxamide; 1-(5'-Phosphoribosyl)-5-formamido-4-imidazolecarboxamide; 1-(5-Phospho-D-ribosyl)-5-amino-4-imidazolecarboxylate; 1-(5'-Phosphoribosyl)-5-amino-4-(N-succinocarboxamide)-imidazole; 5-Aminoimidazole; Deoxyinosine; Urate-3-ribonucleoside; 5-Ureido-4-imidazole carboxylate; 5-Amino-4-imidazole carboxylate; Acetyl adenylate; Guanosine 3'-phosphate; 2',3'-Cyclic GMP; Imidazolone; 2'-Deoxyinosine 5'-phosphate; P1,P3-Bis(5'-adenosyl) triphosphate; 5'-Benzoylphosphoadenosine; 5'-Butyrylphosphoinosine; 5-Hydroxyisourate; 5-Hydroxy-2-oxo-4-ureido-2,5-dihydro-1H-imidazole-5-carboxylate; 5-Carboxyamino-1-(5-phospho-D-ribosyl)imidazole; N6-Succino-2-amino-2'-deoxyadenylate; dZMP; dZDP; dZTP; 8-Hydroxyadenine; 2,8-Dihydroxyadenine

## Modules complete in this genome
- De novo purine biosynthesis, PRPP + glutamine => IMP (M00048)
- Adenine ribonucleotide biosynthesis, IMP => ADP,ATP (M00049)
- Guanine ribonucleotide biosynthesis, IMP => GDP,GTP (M00050)
- Deoxyribonucleotide biosynthesis, ADP/GDP/CDP/UDP => dATP/dGTP/dCTP/dUTP (M00053)
- PRPP biosynthesis, ribose-5P => PRPP (M00005)
- Guanine ribonucleotide degradation, GMP => Urate (M00959)
- Adenine ribonucleotide degradation, AMP => Urate (M00958)

## Related pathways
- Pentose phosphate pathway; Arginine biosynthesis; Alanine, aspartate and glutamate metabolism; Glycine, serine and threonine metabolism; Histidine metabolism; Glyoxylate and dicarboxylate metabolism; Thiamine metabolism; Riboflavin metabolism; Folate biosynthesis
